# Cysteine and methionine metabolism - Streptomyces changanensis
KEGG pathway schg00270
Organism: Streptomyces changanensis (Prokaryotes > Bacteria > Actinomycetota > Streptomyces)
The steps and any description are KEGG's general ones. This genome's genes are matched to them by orthology.
Class: Metabolism > Amino acid metabolism

Cysteine and methionine are sulfur-containing amino acids. Cysteine is synthesized from serine through different pathways in different organism groups. In bacteria and plants, cysteine is converted from serine (via acetylserine) by transfer of hydrogen sulfide. In animals, methionine-derived homocysteine is used as sulfur source and its condensation product with serine (cystathionine) is converted to cysteine. Cysteine is metabolized to pyruvate in multiple routes. Methionine is an essential amino acid, which animals cannot synthesize. In bacteria and plants, methionine is synthesized from aspartate. S-Adenosylmethionine (SAM), synthesized from methionine and ATP, is a methyl group donor in many important transfer reactions including DNA methylation for regulation of gene expression. SAM may also be used to regenerate methionine in the methionine salvage pathway.

Methionine degradation (module M00035, complete in this genome)
1) L-Methionine => S-Adenosyl-L-methionine. Orthophosphate + Diphosphate + S-Adenosyl-L-methionine <=> ATP + L-Methionine + H2O (R00177, EC 2.5.1.6). Catalysed by S-adenosylmethionine synthetase: metK (NRO40_04185).
2) S-Adenosyl-L-methionine => S-Adenosyl-L-homocysteine. S-Adenosyl-L-methionine + DNA cytosine <=> S-Adenosyl-L-homocysteine + 5-Methylcytosine in DNA (R04858, EC 2.1.1.37). Catalysed by DNA (cytosine-5)-methyltransferase 1: NRO40_08415, NRO40_25980, NRO40_26545, NRO40_26585.
3) S-Adenosyl-L-homocysteine => L-Homocysteine. S-Adenosyl-L-homocysteine + H2O <=> Adenosine + L-Homocysteine (R00192, EC 3.13.2.1). Catalysed by adenosylhomocysteinase: ahcY (NRO40_11345).
4) L-Serine + L-Homocysteine => L-Cystathionine. L-Serine + L-Homocysteine <=> L-Cystathionine + H2O (R01290, EC 4.2.1.22). Catalysed by cystathionine beta-synthase: NRO40_11785.

Methionine biosynthesis, aspartate => homoserine => methionine (module M00017, partly present)
1) L-Aspartate => 4-Phospho-L-aspartate. ATP + L-Aspartate <=> ADP + 4-Phospho-L-aspartate (R00480, EC 2.7.2.4). Catalysed by aspartate kinase: NRO40_16140.
2) 4-Phospho-L-aspartate => L-Aspartate 4-semialdehyde. L-Aspartate 4-semialdehyde + Orthophosphate + NADP+ <=> 4-Phospho-L-aspartate + NADPH + H+ (R02291, EC 1.2.1.11). Catalysed by aspartate-semialdehyde dehydrogenase: NRO40_09590.
3) L-Aspartate 4-semialdehyde <=> L-Homoserine. L-Homoserine + NAD+ <=> L-Aspartate 4-semialdehyde + NADH + H+ (R01773, EC 1.1.1.3). Catalysed by homoserine dehydrogenase: NRO40_20590. Alternatively: L-Homoserine + NADP+ <=> L-Aspartate 4-semialdehyde + NADPH + H+ (R01775, EC 1.1.1.3). Catalysed by homoserine dehydrogenase: NRO40_20590.
4) L-Homoserine <=> O-Succinyl-L-homoserine. Reaction R01777. No gene is listed for this step.
5) O-Succinyl-L-homoserine => L-Cystathionine. O-Succinyl-L-homoserine + L-Cysteine <=> L-Cystathionine + Succinate (R03260, EC 2.5.1.48). Catalysed by cystathionine gamma-synthase: NRO40_19020.
6) From the product of step 3: L-Homoserine => O-Phospho-L-homoserine. ATP + L-Homoserine <=> ADP + O-Phospho-L-homoserine (R01771, EC 2.7.1.39). Catalysed by homoserine kinase: thrB (NRO40_20600).
7) O-Phospho-L-homoserine => L-Cystathionine. Reaction R13363. No gene is listed for this step.
8) L-Cystathionine => L-Homocysteine. L-Cystathionine + H2O <=> L-Homocysteine + Ammonia + Pyruvate (R01286, EC 4.4.1.13). Catalysed by cysteine-S-conjugate beta-lyase: NRO40_15970.
9) L-Homocysteine => L-Methionine. 5-Methyltetrahydrofolate + L-Homocysteine <=> Tetrahydrofolate + L-Methionine (R00946, EC 2.1.1.13). Catalysed by 5-methyltetrahydrofolate--homocysteine methyltransferase: metH (NRO40_05045).

Further reactions
  S-Adenosylmethioninamine => 5'-Methylthioadenosine. S-Adenosylmethioninamine + Putrescine <=> 5'-Methylthioadenosine + Spermidine (R01920, EC 2.5.1.16). Catalysed by spermidine synthase: NRO40_01690, NRO40_15945.
  5'-Methylthioadenosine => S-Methyl-5-thio-D-ribose 1-phosphate. 5'-Methylthioadenosine + Orthophosphate <=> Adenine + S-Methyl-5-thio-D-ribose 1-phosphate (R01402, EC 2.4.2.28). Catalysed by 5'-methylthioadenosine phosphorylase: NRO40_12435; purine-nucleoside/S-methyl-5'-thioadenosine phosphorylase / adenosine deaminase: pgeF (NRO40_07025).
  S-Methyl-5-thio-D-ribose 1-phosphate <=> S-Methyl-5-thio-D-ribulose 1-phosphate (R04420, EC 5.3.1.23). Catalysed by methylthioribose-1-phosphate isomerase: mtnA (NRO40_11285).
  L-Cystathionine <=> L-Cysteine. L-Cystathionine + H2O <=> L-Cysteine + Ammonia + 2-Oxobutanoate (R01001, EC 4.4.1.1). Catalysed by cystathionine gamma-lyase: NRO40_15100.
  O-Acetyl-L-serine + Hydrogen sulfide => L-Cysteine. O-Acetyl-L-serine + Hydrogen sulfide <=> L-Cysteine + Acetate (R00897, EC 2.5.1.47). Catalysed by cysteine synthase: NRO40_00085, NRO40_02795.
  Methanethiol => L-Methionine. O-Acetyl-L-homoserine + Methanethiol <=> L-Methionine + Acetate (R00651, EC 2.5.1.49). Catalysed by O-acetylhomoserine (thiol)-lyase: NRO40_00590.
  L-Homocysteine => L-Methionine. S-Methyl-L-methionine + L-Homocysteine <=> 2 L-Methionine (R11063, EC 2.1.1.10). Catalysed by homocysteine S-methyltransferase: mmuM (NRO40_25120).
  O-Acetyl-L-homoserine => L-Homocysteine. O-Acetyl-L-homoserine + Hydrogen sulfide <=> L-Homocysteine + Acetate (R01287, EC 2.5.1.49). Catalysed by O-acetylhomoserine (thiol)-lyase: NRO40_00590.
  O-Acetyl-L-homoserine => L-Homocysteine. O-Acetyl-L-homoserine + Thiosulfate + Thioredoxin + H+ <=> L-Homocysteine + Sulfite + Thioredoxin disulfide + Acetate (R02026). Catalysed by cystathionine gamma-synthase: NRO40_19020; O-acetylhomoserine (thiol)-lyase: NRO40_00590.
  O-Acetyl-L-homoserine => L-Cystathionine. O-Acetyl-L-homoserine + L-Cysteine <=> L-Cystathionine + Acetate (R03217, EC 2.5.1.48). Catalysed by cystathionine gamma-synthase: NRO40_19020.
  O-Succinyl-L-homoserine => 2-Oxobutanoate. O-Succinyl-L-homoserine + H2O <=> 2-Oxobutanoate + Succinate + Ammonia (R00999, EC 2.5.1.48). Catalysed by cystathionine gamma-synthase: NRO40_19020.
  2-Oxobutanoate <=> (S)-2-Aminobutanoate. (S)-2-Aminobutanoate + 2-Oxoglutarate <=> 2-Oxobutanoate + L-Glutamate (R10991, EC 2.6.1.42). Catalysed by branched-chain amino acid aminotransferase: NRO40_04535, NRO40_21345.
  (S)-2-Aminobutanoate => gamma-L-Glutamyl-L-2-aminobutyrate. ATP + L-Glutamate + (S)-2-Aminobutanoate <=> ADP + Orthophosphate + gamma-L-Glutamyl-L-2-aminobutyrate (R10993, EC 6.3.2.2). Catalysed by glutamate---cysteine ligase: egtA (NRO40_27265).
  O-Succinyl-L-homoserine => L-Homocysteine. O-Succinyl-L-homoserine + Hydrogen sulfide <=> L-Homocysteine + Succinate (R01288, EC 2.5.1.48, 2.5.1.-). Catalysed by cystathionine gamma-synthase: NRO40_19020; O-succinylhomoserine sulfhydrylase: NRO40_08820.
  L-Cysteine <=> Pyruvate. L-Cysteine + H2O <=> Hydrogen sulfide + Pyruvate + Ammonia (R00782, EC 4.4.1.1, 4.4.1.13). Catalysed by cystathionine gamma-lyase: NRO40_15100; cysteine-S-conjugate beta-lyase: NRO40_15970.
  3-Sulfino-L-alanine => 3-Sulfinylpyruvate. 3-Sulfino-L-alanine + 2-Oxoglutarate <=> 3-Sulfinylpyruvate + L-Glutamate (R02619, EC 2.6.1.1). Catalysed by aspartate aminotransferase: NRO40_17810; aspartate aminotransferase: NRO40_24815.
  Mercaptopyruvate => Pyruvate. Mercaptopyruvate + Thioredoxin <=> Hydrogen sulfide + Pyruvate + Thioredoxin disulfide (R03105, EC 2.8.1.2). Catalysed by thiosulfate/3-mercaptopyruvate sulfurtransferase: NRO40_13685, NRO40_13765, NRO40_22655.
  L-Cysteine <=> Mercaptopyruvate. L-Cysteine + 2-Oxoglutarate <=> Mercaptopyruvate + Glutamate (R00896, EC 2.6.1.1). Catalysed by aspartate aminotransferase: NRO40_17810; aspartate aminotransferase: NRO40_24815.
  L-Cysteate <=> 3-Sulfopyruvate. L-Cysteate + 2-Oxoglutarate <=> 3-Sulfopyruvate + L-Glutamate (R02433, EC 2.6.1.1). Catalysed by aspartate aminotransferase: NRO40_17810; aspartate aminotransferase: NRO40_24815.
  L-Cystine => Thiocysteine. L-Cystine + H2O <=> Pyruvate + Ammonia + Thiocysteine (R02408, EC 4.4.1.1, 4.4.1.13). Catalysed by cystathionine gamma-lyase: NRO40_15100; cysteine-S-conjugate beta-lyase: NRO40_15970.
  L-Serine => Dehydroalanine. L-Serine <=> Dehydroalanine + H2O (R00590, EC 4.3.1.17). Catalysed by L-serine dehydratase: NRO40_21085.
  O-Phospho-L-serine <=> 3-Phosphonooxypyruvate. O-Phospho-L-serine + 2-Oxoglutarate <=> 3-Phosphonooxypyruvate + L-Glutamate (R04173, EC 2.6.1.52). Catalysed by phosphoserine aminotransferase: serC (NRO40_13090).
  3-Phosphonooxypyruvate <=> 3-Phospho-D-glycerate. 3-Phospho-D-glycerate + NAD+ <=> 3-Phosphonooxypyruvate + NADH + H+ (R01513, EC 1.1.1.95). Catalysed by D-3-phosphoglycerate dehydrogenase / 2-oxoglutarate reductase: serA (NRO40_21285).
  O-Phospho-L-serine => L-Cysteine. O-Phospho-L-serine + Hydrogen sulfide <=> L-Cysteine + Orthophosphate (R07274, EC 2.5.1.47). Catalysed by cysteine synthase: NRO40_00085, NRO40_02795.
  (2R)-3-Sulfolactate <=> 3-Sulfopyruvate. (2R)-3-Sulfolactate + NAD+ <=> 3-Sulfopyruvate + NADH + H+ (R07136, EC 1.1.1.37). Catalysed by malate dehydrogenase: NRO40_18475.

Compounds on the reference map, across all species
S-Adenosyl-L-methionine; S-Adenosyl-L-homocysteine; Pyruvate; L-Alanine; L-Aspartate; Glutathione; Sulfate; L-Serine; L-Methionine; Sulfite; L-Cysteine; 2-Oxobutanoate; L-Homocysteine; 5'-Methylthioadenosine; 3-Phospho-D-glycerate; L-Homoserine; Hydrogen sulfide; Methanethiol; L-Aspartate 4-semialdehyde; L-Cystine; L-Cysteate; 3-Sulfino-L-alanine; D-Cysteine; Mercaptopyruvate; O-Acetyl-L-serine; O-Phospho-L-serine; O-Acetyl-L-homoserine; O-Phospho-L-homoserine; O-Succinyl-L-homoserine; S-Adenosylmethioninamine; 4-Methylthio-2-oxobutanoic acid; 1-Aminocyclopropane-1-carboxylate; L-Homocystine; Thiocysteine; Dehydroalanine; L-Cystathionine; (S)-2-Aminobutanoate; L-Methionine S-oxide; 4-Phospho-L-aspartate; 5-Methylthio-D-ribose; N-Formylmethionine; 3-Phosphonooxypyruvate; S-Inosyl-L-homocysteine; S-Ribosyl-L-homocysteine; S-Methyl-5-thio-D-ribose 1-phosphate; S-Methyl-5-thio-D-ribulose 1-phosphate; Nicotianamine; Aminoacyl-L-methionine; S-Glutathionyl-L-cysteine; 3-Sulfinylpyruvate; 3-Sulfopyruvate; 3-Mercaptolactate; S-Sulfo-L-cysteine; Ethylene; 3-(Methylthio)propanoate; Sulfur dioxide; 1-Deoxy-D-xylulose 5-phosphate; HSO3-; (S)-3-Sulfolactate; (2R)-3-Sulfolactate; 1,2-Dihydroxy-5-(methylthio)pent-1-en-3-one; 2,3-Diketo-5-methylthiopentyl-1-phosphate; 2-Hydroxy-3-keto-5-methylthiopentenyl-1-phosphate; N-Acyl-L-homoserine lactone; 5'-S-Methyl-5'-thioinosine; gamma-L-Glutamyl-L-2-aminobutyrate; Ophthalmate; S-Methyl-1-thio-D-xylulose 5-phosphate

Modules complete in this genome
  Methionine degradation (M00035)
  Cysteine biosynthesis, homocysteine + serine => cysteine (M00338)

Related pathways
  Glycolysis / Gluconeogenesis; Alanine, aspartate and glutamate metabolism; Glycine, serine and threonine metabolism; Valine, leucine and isoleucine biosynthesis; Taurine and hypotaurine metabolism; Glutathione metabolism; Pyruvate metabolism; Propanoate metabolism; Pantothenate and CoA biosynthesis; Terpenoid backbone biosynthesis; Sulfur metabolism
